One subsystem of EMBL GEMs Niastella yeongjuensis DSM 17621, a genome-scale metabolic model of Niastella yeongjuensis DSM 17621: 11 reactions and 16 genes.
The model file names no subsystems; reactions are grouped by the subsystem or pathway that their identifiers have in BiGG, VMH, KEGG or MetaCyc, so a group may be only a fragment of its pathway.

reaction | equation | compartment | EC | gene rule | PMID
2-dehydro-3-deoxy-phosphogluconate aldolase | 2-Dehydro-3-deoxy-D-gluconate 6-phosphate => Glyceraldehyde 3-phosphate + Pyruvate | cytosol | 4.1.2.55 | WP_081201567.1 | -
Transaldolase | Glyceraldehyde 3-phosphate + Sedoheptulose 7-phosphate <=> D-Erythrose 4-phosphate + D-Fructose 6-phosphate | cytosol | 2.2.1.2 | WP_081198029.1 | -
Sedoheptulose 1,7-bisphosphate D-glyceraldehyde-3-phosphate-lyase | Sedoheptulose 1,7-bisphosphate <=> Dihydroxyacetone phosphate + D-Erythrose 4-phosphate | cytosol | 4.1.2.13 | WP_081203595.1 | -
Transketolase | D-Erythrose 4-phosphate + D-Xylulose 5-phosphate <=> D-Fructose 6-phosphate + Glyceraldehyde 3-phosphate | cytosol | 2.2.1.1 | WP_081202833.1 or (WP_081197254.1 and WP_081197255.1) or (WP_081199909.1 and WP_081201072.1) | -
Transketolase | Alpha-D-Ribose 5-phosphate + D-Xylulose 5-phosphate <=> Glyceraldehyde 3-phosphate + Sedoheptulose 7-phosphate | cytosol | 2.2.1.1 | WP_081202833.1 or (WP_081197254.1 and WP_081197255.1) or (WP_081199909.1 and WP_081201072.1) | -
Phosphofructokinase (s7p) | ATP + Sedoheptulose 7-phosphate => ADP + H+ + Sedoheptulose 1,7-bisphosphate | cytosol | 2.7.1.11 | WP_081197501.1 | -
Glucose 6-phosphate dehydrogenase | D-Glucose 6-phosphate + NADP+ <=> 6-phospho-D-glucono-1,5-lactone + H+ + NADPH | cytosol | 1.1.1.49 | WP_081198931.1 | -
6-phosphogluconolactonase | 6-phospho-D-glucono-1,5-lactone + H2O => 6-Phospho-D-gluconate + H+ | cytosol | 3.1.1.31 | WP_081198044.1 or WP_081198930.1 | -
Phosphogluconate dehydrogenase | 6-Phospho-D-gluconate + NADP+ => CO2 + NADPH + D-Ribulose 5-phosphate | cytosol | 1.1.1.44 | WP_081198932.1 | -
Ribulose 5-phosphate 3-epimerase | D-Ribulose 5-phosphate <=> D-Xylulose 5-phosphate | cytosol | 5.1.3.1 | WP_081198282.1 | -
Ribose-5-phosphate isomerase | Alpha-D-Ribose 5-phosphate <=> D-Ribulose 5-phosphate | cytosol | 5.3.1.6 | WP_081198999.1 or WP_081201819.1 | -

Subsystem: Pentose phosphate pathway